Fatty acid elongation in Robertkochia solimangrovi
Subsystem of 2213046.3 (emmamglass/ProbioticsAndWomensHealth), a genome-scale metabolic model of Robertkochia solimangrovi. It holds 13 reactions and 4 genes.
The model file names no subsystems; reactions are grouped by the subsystem or pathway that their identifiers have in BiGG, VMH, KEGG or MetaCyc, so a group may be only a fragment of its pathway.
Gene identifiers with a prefix, such as gaa:HX109_00500, appear to be sequence matches in KEGG and can belong to other species.

- 3-Oxopalmitoyl-CoA + NADH + H+ <-> (S)-3-Hydroxyhexadecanoyl-CoA + NAD in the cytosol. 3-Hydroxyacyl-Coa Dehydrogenase (C16:0) (EC 1.1.1.211, 1.1.1.35), encoded by gaa:HX109_00500.
- 3-Oxodecanoyl-CoA + NADH + H+ <-> (S)-Hydroxydecanoyl-CoA + NAD in the cytosol. 3-Hydroxyacyl-Coa Dehydrogenase (C10:0) (EC 1.1.1.211, 1.1.1.35), encoded by gaa:HX109_00500.
- 3-Oxododecanoyl-CoA + NADH + H+ <-> (S)-3-Hydroxydodecanoyl-CoA + NAD in the cytosol. 3-Hydroxyacyl-Coa Dehydrogenase (C12:0) (EC 1.1.1.211, 1.1.1.35), encoded by gaa:HX109_00500.
- 3-Oxotetradecanoyl-CoA + NADH + H+ <-> (S)-3-Hydroxytetradecanoyl-CoA + NAD in the cytosol. 3-Hydroxyacyl-Coa Dehydrogenase (C14:0) (EC 1.1.1.211, 1.1.1.35), encoded by gaa:HX109_00500.
- H2O + Palmitoyl-CoA -> CoA + H+ + Palmitate in the cytosol. Palmitoyl-Coa Deacylase (EC 3.1.2.2, 3.1.2.22), encoded by hhy:Halhy_3688.
- CoA + 3-Oxododecanoyl-CoA <-> Acetyl-CoA + Decanoyl-CoA in the cytosol. 3-ketoacyl-CoA thiolase (EC 2.3.1.16), encoded by gaa:HX109_00490.
- Acetyl-CoA + Butyryl-CoA <-> CoA + 3-Oxohexanoyl-CoA in the cytosol. Acetyl-Coa C-Acyltransferase, Putative / 3-Ketoacyl-Coa Thiolase, Putative (EC 2.3.1.16, 2.3.1.9), encoded by mrs:Murru_2454 or gaa:HX109_00490.
- 3-Oxohexanoyl-CoA + NADH + H+ <-> (S)-Hydroxyhexanoyl-CoA + NAD in the cytosol. 3-Hydroxyacyl-Coa Dehydrogenase (C6:0) (EC 1.1.1.211, 1.1.1.35), encoded by gaa:HX109_00500.
- CoA + 3-Oxopalmitoyl-CoA <-> Acetyl-CoA + Myristoyl-CoA in the cytosol. 3-ketoacyl-CoA thiolase (EC 2.3.1.155, 2.3.1.16), encoded by gaa:HX109_00490.
- Acetyl-CoA + Hexanoyl-CoA <-> CoA + 3-Oxooctanoyl-CoA in the cytosol. Acetyl-Coa C-Acyltransferase, Putative / 3-Ketoacyl-Coa Thiolase, Putative (EC 2.3.1.16), encoded by gaa:HX109_00490.
- 3-Oxooctanoyl-CoA + NADH + H+ <-> (S)-Hydroxyoctanoyl-CoA + NAD in the cytosol. 3-Hydroxyacyl-Coa Dehydrogenase (C8:0) (EC 1.1.1.211, 1.1.1.35), encoded by gaa:HX109_00500.
- CoA + 3-Oxotetradecanoyl-CoA <-> Acetyl-CoA + Lauroyl-CoA in the cytosol. 3-ketoacyl-CoA thiolase (EC 2.3.1.16), encoded by gaa:HX109_00490.
- CoA + 3-Oxodecanoyl-CoA <-> Acetyl-CoA + Octanoyl-CoA in the cytosol. 3-ketoacyl-CoA thiolase (EC 2.3.1.16), encoded by gaa:HX109_00490.

Genes: gaa:HX109_00500, mrs:Murru_2454, gaa:HX109_00490, hhy:Halhy_3688